# Fluorobenzoate degradation - Sphaerospermopsis kisseleviana
KEGG pathway skv00364
Organism: Sphaerospermopsis kisseleviana (Prokaryotes > Bacteria > Cyanobacteriota > Sphaerospermopsis)
Projected from a reference pathway through KEGG orthologs, so not all of it need apply to this organism.
Only part of this genome's gene assignments is listed here.
Class: Metabolism > Xenobiotics biodegradation and metabolism

## Reactions
* 5-Fluoromuconolactone => 2-Maleylacetate. 5-Fluoromuconolactone + H2O <=> 2-Maleylacetate + Hydrofluoric acid (R08120, EC 3.1.1.45). Catalysed by carboxymethylenebutenolidase: NIES73_06980, NIES73_28680.
* 4-Fluoromuconolactone => 2-Maleylacetate. 4-Fluoromuconolactone + H2O <=> 2-Maleylacetate + Hydrofluoric acid (R08121, EC 3.1.1.45). Catalysed by carboxymethylenebutenolidase: NIES73_06980, NIES73_28680.
